L-arabinan degradation in Breznakibacter xylanolyticus

Class: Glycan metabolism. Proteins placed by automatic annotation (unreviewed entries).

Other members. Genes: LX69_00150 (A0A2W7NJW2), LX69_01060 (A0A2W7NKP9)
